# Lipid metabolism > sphingolipid metabolism > sphingolipid homeostasis > ceramidase activities

Organism: Cucumis sativus
Source: MapMan bin assignment (MapMan store resource 536)

Lipid metabolism > sphingolipid metabolism > sphingolipid homeostasis > ceramidase activities > neutral ceramidase (NCER) (3):
csav3_6g031740 csav3_1g035880 csav3_6g016520

Lipid metabolism > sphingolipid metabolism > sphingolipid homeostasis > ceramidase activities > alkaline ceramidase (ACER) (2):
csav3_6g048550, csav3_3g010870

Lipid metabolism > sphingolipid metabolism > sphingolipid homeostasis > ceramidase activities > alkaline ceramidase (TOD1) (1):
csav3_6g051730

Identifier: 5.4.6.1
Parent bin: Lipid metabolism > sphingolipid metabolism > sphingolipid homeostasis
Child terms with annotated genes: Lipid metabolism > sphingolipid metabolism > sphingolipid homeostasis > ceramidase activities > neutral ceramidase (NCER) (3); Lipid metabolism > sphingolipid metabolism > sphingolipid homeostasis > ceramidase activities > alkaline ceramidase (ACER) (2); Lipid metabolism > sphingolipid metabolism > sphingolipid homeostasis > ceramidase activities > alkaline ceramidase (TOD1) (1)
